Lipoprotein biosynthesis (diacylglyceryl transfer) in Algoriphagus yeomjeoni

Class: Protein modification. Proteins placed by automatic annotation (unreviewed entries).

Member: phosphatidylglycerol--prolipoprotein diacylglyceryl transferase (EC 2.5.1.145). Genes: lgt (LV83_02854, A0A327P8Z7)
  L-cysteinyl-[prolipoprotein] + a 1,2-diacyl-sn-glycero-3-phospho-(1'-sn-glycerol) = an S-1,2-diacyl-sn-glyceryl-L-cysteinyl-[prolipoprotein] + sn-glycerol 1-phosphate + H(+) [RHEA:56712]
